GMP biosynthesis in Krasilnikovia cinnamomea

Class: Purine metabolism. Proteins placed by automatic annotation (unreviewed entries).

Sub-pathway: GMP from XMP (L-Gln route)
Step 1 of 1: GMP synthase (glutamine-hydrolyzing) (EC 6.3.5.2). Genes: guaA (EV385_3872, A0A4Q7ZN03)
  XMP + L-glutamine + ATP + H2O = GMP + L-glutamate + AMP + diphosphate + 2 H(+) [RHEA:11680]
